Organism: Lactuca sativa
Source: MapMan bin assignment (PLAZA 5.0)

Genes assigned to this bin (5):
Lsat_1_v5_gn_1_37181, Lsat_1_v5_gn_4_94741, Lsat_1_v5_gn_5_135600, Lsat_1_v5_gn_7_60561, Lsat_1_v5_gn_7_66420

MapMan bin: Phytohormone action > abscisic acid > perception and signalling > receptor activities > cytoplasm-localized receptor complex > regulatory phosphatase component
Identifier: 11.1.2.1.1.2
Parent bin: Phytohormone action > abscisic acid > perception and signalling > receptor activities > cytoplasm-localized receptor complex
